Organism: Anopheles sinensis. Proteins placed by automatic annotation (unreviewed entries).

Member: cytochrome-c oxidase (EC 7.1.1.9). Genes: COI (C7ED95), S5FNA4, COX1 (A0A0A6ZL84)
  4 Fe(II)-[cytochrome c] + O2 + 8 H(+)(in) = 4 Fe(III)-[cytochrome c] + 2 H2O + 4 H(+)(out) [RHEA:11436]
Other members. Genes: ASIC004759 (A0A084VHT6), ASIC006528 (A0A084VMJ5), ASIC010206 (A0A084VWX5), ASIC014207 (A0A084W7K9)

Pathway: oxidative phosphorylation (energy metabolism) in Anopheles sinensis.
